Glycolate biosynthesis in Vreelandella nanhaiensis

Class: Organic acid metabolism. Proteins placed by automatic annotation (unreviewed entries).

Sub-pathway: glycolate from 2-phosphoglycolate
Step 1 of 1: phosphoglycolate phosphatase (EC 3.1.3.18). Genes: ELY38_14565 (A0A3S1DMD9)
  2-phosphoglycolate + H2O = glycolate + phosphate [RHEA:14369]
